Organism: Labrenzia CP4, genome GCF_001579905.1 (Alphaproteobacteria); 11 of 18 orthologous groups of one pathway present.

- Glk, Glucokinase (COG0837; EC 2.7.1.2): ACP90_RS24505 (WP_062490546.1, 346 aa), ACP90_RS27090 (WP_062491154.1, 317 aa)
- Pgi, Glucose-6-phosphate isomerase (COG0166; EC 5.3.1.9): ACP90_RS09880 (WP_062488218.1, 540 aa)
- RbsK, 6-phosphofructokinase, ribokinase family (COG0524; EC 2.7.1.11): ACP90_RS01845 (WP_062486338.1, 296 aa), ACP90_RS05370 (WP_062487166.1, 302 aa), ACP90_RS05395 (WP_062491386.1, 652 aa), ACP90_RS06630 (WP_082809679.1, 314 aa), ACP90_RS09920 (WP_062488223.1, 315 aa), ACP90_RS10815 (WP_208993504.1, 307 aa), ACP90_RS16920 (WP_023004029.1, 299 aa), ACP90_RS18595 (WP_062489258.1, 308 aa), ACP90_RS24410 (WP_062490533.1, 299 aa), ACP90_RS25870 (WP_022999064.1, 333 aa)
- Fba, Fructose bisphosphate aldolase, class II (COG0191; EC 4.1.2.13): ACP90_RS04740 (WP_062487043.1, 355 aa)
- FbaB, Fructose bisphosphate aldolase, class IA (COG1830; EC 4.1.2.13): ACP90_RS04110 (WP_062486922.1, 280 aa)
- TpiA, Triosephosphate isomerase (COG0149; EC 5.3.1.1): ACP90_RS14235 (WP_055656557.1, 252 aa)
- GapA, Glyceraldehyde-3-phosphate dehydrogenase (COG0057; EC 1.2.1.12): ACP90_RS04765 (WP_023003466.1, 336 aa), ACP90_RS07630 (WP_055655809.1, 477 aa), ACP90_RS23535 (WP_062490359.1, 327 aa)
- Pgk, 3-phosphoglycerate kinase (COG0126; EC 2.7.2.3): ACP90_RS04750 (WP_062487048.1, 397 aa)
- GpmA, Phosphoglycerate mutase, BPG-dependent (COG0588; EC 5.4.2.11): ACP90_RS26070 (WP_022999102.1, 206 aa)
- Eno, Enolase (COG0148; EC 4.2.1.11): ACP90_RS14765 (WP_031268504.1, 424 aa)
- PykF, Pyruvate kinase (COG0469; EC 2.7.1.40): ACP90_RS04535 (WP_023003528.1, 478 aa)
Not found in this genome: Hxk (COG5026), OxdD (COG2140), PfkA (COG0205), Pfk2 (COG4809), Fba1 (COG3588), GpmI (COG0696), ApgM (COG3635)

Pathway or system: Glycolysis.
